Lycopene biosynthesis in Theobroma umbraticum

Class: Carotenoid biosynthesis. Proteins placed by automatic annotation (unreviewed entries).

Member: 15-cis-phytoene desaturase (EC 1.3.5.5). Genes: LOC110421401 (A0A6J1AUJ0)
  2 a plastoquinone + 15-cis-phytoene = 9,9',15-tri-cis-zeta-carotene + 2 a plastoquinol [RHEA:30287]
Member: 9,9'-di-cis-zeta-carotene desaturase (EC 1.3.5.6). Genes: LOC110415779 (A0A6J1A8J0)
  9,9'-di-cis-zeta-carotene + 2 a quinone = 7,7',9,9'-tetra-cis-lycopene + 2 a quinol [RHEA:30955]
Member: prolycopene isomerase (EC 5.2.1.13). Genes: LOC110420125 (A0A6J1APU7)
  7,7',9,9'-tetra-cis-lycopene = all-trans-lycopene [RHEA:30971]
